Streptomycin biosynthesis - Mariniblastus fucicola
KEGG pathway mff00521
Organism: Mariniblastus fucicola (Prokaryotes > Bacteria > Planctomycetota > Mariniblastus)
The steps and any description are KEGG's general ones. This genome's genes are matched to them by orthology.
Class: Metabolism > Biosynthesis of other secondary metabolites

Streptomycin is an aminocyclitol-aminoglycoside antibiotic produced by Streptomyces griseus. Streptomycin consists of aminocyclitol (streptidine), 6-deoxyhexose (streptose), and N-methyl-L-glucosamine moieties, which are formed by independent biosynthetic pathways. All of the moieties are derived from D-glucose. The streptidine moiety is synthesized via myo-inositol, which is then oxidized at C-1 and transaminated to give scyllo-inosamine. After phosphorylation, the compound is transamidinated by arginine. The same procedure is repeated at the C-3 position. The streptose moiety is made from D-glucose via a dTDP-glucose pathway. The exact biosynthetic route for the N-methyl-L-glucosamine moiety is unknown, though the biosynthetic gene cluster have been proposed.

## dTDP-L-Rha biosynthesis, Glc-1P => dTDP-L-Rha (module M00793, partly present)
Step 1: D-Glucose 1-phosphate => dTDP-glucose. dTTP + D-Glucose 1-phosphate <=> Diphosphate + dTDP-glucose (R02328, EC 2.7.7.24). Catalysed by glucose-1-phosphate thymidylyltransferase: rmlA (MFFC18_01350).
Step 2: dTDP-glucose => dTDP-4-oxo-6-deoxy-D-glucose. dTDP-glucose <=> dTDP-4-oxo-6-deoxy-D-glucose + H2O (R06513, EC 4.2.1.46). Catalysed by dTDP-glucose 4,6-dehydratase: rffG_1 (MFFC18_01340).
Step 3: dTDP-4-oxo-6-deoxy-D-glucose => dTDP-4-dehydro-beta-L-rhamnose. Reaction R06514. No gene is listed for this step.
Step 4: dTDP-4-dehydro-beta-L-rhamnose => dTDP-L-rhamnose. dTDP-L-rhamnose + NADP+ <=> dTDP-4-dehydro-beta-L-rhamnose + NADPH + H+ (R02777, EC 1.1.1.133). Catalysed by dTDP-4-dehydrorhamnose reductase: rmlD (MFFC18_16850).

## Further reactions
D-Glucose 1-phosphate <=> D-Glucose 6-phosphate (R08639, EC 5.4.2.2). Catalysed by phosphoglucomutase: pgcA (MFFC18_31170).
1D-myo-Inositol 3-phosphate => myo-Inositol. 1D-myo-Inositol 3-phosphate + H2O <=> myo-Inositol + Orthophosphate (R01187, EC 3.1.3.25). Catalysed by myo-inositol-1(or 4)-monophosphatase: suhB_1 (MFFC18_01870), suhB_2 (MFFC18_07380), suhB_3 (MFFC18_35600).
myo-Inositol => 2,4,6/3,5-Pentahydroxycyclohexanone. myo-Inositol + NAD+ <=> 2,4,6/3,5-Pentahydroxycyclohexanone + NADH + H+ (R01183, EC 1.1.1.18). Catalysed by myo-inositol 2-dehydrogenase / D-chiro-inositol 1-dehydrogenase: ligC_1 (MFFC18_16630).
D-Glucose => D-Glucose 6-phosphate. ATP + D-Glucose <=> ADP + D-Glucose 6-phosphate (R00299, EC 2.7.1.2). Catalysed by glucokinase: glcK_1 (MFFC18_24860), glcK_2 (MFFC18_30450).
